Phytic acid biosynthesis

Organism: Triticum timopheevii subsp. timopheevii
Source: Plant Reactome R-TTI-9640027; GO: myo-inositol hexakisphosphate biosynthetic process (GO:0010264)

Inferred computationally, by protein orthology, from the curated rice pathway; names of forms and residue numbers follow that pathway's proteins.

Part of: Secondary metabolism
Contains the pathways:
- Phytic acid biosynthesis (lipid-independent)

Genes (sub-pathways included) (23): Tritim_EIv0.3_0047310, Tritim_EIv0.3_0131390, Tritim_EIv0.3_0159390, Tritim_EIv0.3_0235100, Tritim_EIv0.3_0371580, Tritim_EIv0.3_0533020, Tritim_EIv0.3_0636010, Tritim_EIv0.3_0695340, Tritim_EIv0.3_0717110, Tritim_EIv0.3_0743640, Tritim_EIv0.3_0749140, Tritim_EIv0.3_0833950, Tritim_EIv0.3_0854730, Tritim_EIv0.3_0878690, Tritim_EIv0.3_0885220, Tritim_EIv0.3_0981470, Tritim_EIv0.3_1105170, Tritim_EIv0.3_1248010, Tritim_EIv0.3_1359930, Tritim_EIv0.3_1403520, Tritim_EIv0.3_1463760, Tritim_EIv0.3_1540060, Tritim_EIv0.3_1601610